DNA replication Initiation

Organism: Setaria viridis
Source: Plant Reactome R-SVI-9675824; GO: DNA replication initiation (GO:0006270)

Inferred computationally, by protein orthology, from the curated rice pathway; names of forms and residue numbers follow that pathway's proteins.

Part of: Synthesis of DNA

Steps, following the curated links (steps without a link are placed after those that make their inputs):

(1) Formation of GINS complex
Equation: Homologues of PSF1 + LOC117842946 + Homologues of PSF3 + Homologues of SLD5 → GINS complex
Takes place in: nucleoplasm
Where:
  Homologues of PSF1 = any of LOC117847559, LOC117857373
  Homologues of PSF3 = any of LOC117860728, LOC117861759
  Homologues of SLD5 = any of LOC117853111, LOC117847278
  GINS complex = complex of Homologues of PSF1, LOC117842946, Homologues of PSF3, Homologues of SLD5
Followed by: step 2

(2) Recruitment of multiple proteins at replication fork
Equation: Homologues of CDC45 + GINS complex + MCM2-7 + Replication Fork → Unwinding complex at replication fork
Takes place in: nucleoplasm
Where:
  Homologues of CDC45 = any of LOC117862651, LOC117866277
  MCM2-7 = complex of LOC117833539, LOC117848716, LOC117858658, LOC117841401, LOC117850493, LOC117849665
  Unwinding complex at replication fork = complex of Replication Fork, Homologues of CDC45, GINS complex, MCM2-7

(3) Synthesis of 6-10 nucelotide RNA primer at origin
Equation: DNA polymerase alpha:primase:POLE:origin complex + NTP → POLE + RNA primer:origin duplex:DNA polymerase alpha:primase complex
Takes place in: nucleoplasm
Enzyme or catalyst: DNA polymerase alpha:primase:POLE:origin complex, DNA-directed RNA polymerase activity (EC 2.7.7.6)
Where:
  DNA polymerase alpha:primase:POLE:origin complex = complex of LOC117857704, LOC117850652, LOC117865817, Ghost homologue of POLA4, 2 Ghost homologue of POLE1, Ghost homologue of POLE2, LOC117859634, origin of replication
  NTP = any of ATP, CTP, GTP, UTP
  POLE = complex of Ghost homologue of POLE1, LOC117859634
  RNA primer:origin duplex:DNA polymerase alpha:primase complex = complex of RNA primer, origin of replication, DNA polymerase alpha:primase
  DNA polymerase alpha:primase = complex of LOC117857704, LOC117850652, LOC117865817, Ghost homologue of POLA4
Follows, from another pathway: Binding of DNA polymerase alpha:primase at origin (in Activation of pre-replication complex)
Followed by: step 4

(4) Synthesis of 20 nucelotide primer at origin
Equation: RNA primer:origin duplex:DNA polymerase alpha:primase complex + dATP + dCTP + dGTP + dTTP → RNA primer:origin duplex:DNA primer
Takes place in: nucleoplasm
Enzyme or catalyst: DNA polymerase alpha:primase, DNA-directed DNA polymerase activity (EC 2.7.7.7)
Where:
  RNA primer:origin duplex:DNA primer = complex of DNA primer, RNA primer:origin duplex:DNA polymerase alpha:primase complex
Leads on, in another pathway, to: Binding of RFC (in Leading strand synthesis)

(5) MCM2-7 mediated fork unwinding
Equation: Replication Fork → Unwound Replication Fork
Takes place in: nucleoplasm
Enzyme or catalyst: MCM2-7, helicase activity
Follows, from another pathway: Loading of MCM2-7 (in Assembly of pre-replication complex)
Leads on, in another pathway, to: Leading strand synthesis; Lagging strand synthesis

Participating genes (19): LOC117833539, LOC117841401, LOC117842946, LOC117847278, LOC117847559, LOC117848716, LOC117849665, LOC117850493, LOC117850652, LOC117853111, LOC117857373, LOC117857704, LOC117858658, LOC117859634, LOC117860728, LOC117861759, LOC117862651, LOC117865817, LOC117866277